C5-Branched dibasic acid metabolism - Chelativorans sp. AA-79
KEGG pathway chea00660
Organism: Chelativorans sp. AA-79 (Prokaryotes > Bacteria > Alphaproteobacteria > Chelativorans)
Projected from a reference pathway through KEGG orthologs, so not all of it need apply to this organism.
Class: Metabolism > Carbohydrate metabolism

Isoleucine biosynthesis, pyruvate => 2-oxobutanoate (module M00535, partly present)
Step 1: Pyruvate => (R)-2-Methylmalate. Reaction R07399. No gene is listed for this step.
Step 2: (R)-2-Methylmalate <=> 2-Methylmaleate. (R)-2-Methylmalate <=> 2-Methylmaleate + H2O (R03896, EC 4.2.1.35). Catalysed by 3-isopropylmalate/(R)-2-methylmalate dehydratase large subunit: leuC (PVE73_02055), PVE73_21995; 3-isopropylmalate/(R)-2-methylmalate dehydratase small subunit: leuD (PVE73_01665), PVE73_21990.
Step 3: 2-Methylmaleate <=> D-erythro-3-Methylmalate. 2-Methylmaleate + H2O <=> D-erythro-3-Methylmalate (R03898, EC 4.2.1.35). Catalysed by 3-isopropylmalate/(R)-2-methylmalate dehydratase large subunit: leuC, PVE73_21995; 3-isopropylmalate/(R)-2-methylmalate dehydratase small subunit: leuD, PVE73_21990.
Step 4: D-erythro-3-Methylmalate <=> 2-Oxobutanoate. 2-Oxobutanoate + CO2 + NADH + H+ <=> D-erythro-3-Methylmalate + NAD+ (R00994, EC 1.1.1.85). Catalysed by 3-isopropylmalate dehydrogenase: leuB (PVE73_02630).

Further reactions
- Pyruvate => Parapyruvate. Parapyruvate <=> 2 Pyruvate (R00008, EC 4.1.3.17). Catalysed by 4-hydroxy-4-methyl-2-oxoglutarate aldolase: PVE73_06155.
- Pyruvate => (S)-2-Acetolactate. (S)-2-Acetolactate + CO2 <=> 2 Pyruvate (R00226, EC 2.2.1.6). Catalysed by acetolactate synthase I/II/III large subunit: PVE73_08580, PVE73_09580, PVE73_10480, PVE73_10885, PVE73_14040; acetolactate synthase I/III small subunit: ilvN (PVE73_10890).
- Itaconate <=> Itaconyl-CoA. ATP + Itaconate + CoA <=> ADP + Orthophosphate + Itaconyl-CoA (R02404, EC 6.2.1.5). Catalysed by succinyl-CoA synthetase alpha subunit: sucD (PVE73_02720); succinyl-CoA synthetase beta subunit: sucC (PVE73_02710).
- Itaconyl-CoA <=> Itaconate. Succinyl-CoA + Itaconate <=> Succinate + Itaconyl-CoA (R02407, EC 2.8.3.-). Catalysed by itaconate CoA-transferase: PVE73_18570.
- (S)-2-Methylmalate <=> (3S)-Citramalyl-CoA. Succinyl-CoA + (S)-2-Methylmalate <=> Succinate + (3S)-Citramalyl-CoA (R03154, EC 2.8.3.22). Catalysed by itaconate CoA-transferase: PVE73_18570.

Compounds on the reference map, across all species
Pyruvate; Acetyl-CoA; L-Glutamate; 2-Oxoglutarate; Acetate; Glyoxylate; Propanoyl-CoA; 2-Oxobutanoate; cis-Aconitate; Itaconate; Itaconyl-CoA; 4-Methylene-L-glutamate; (R)-Acetoin; (3S)-Citramalyl-CoA; 4-Methylene-L-glutamine; Mesaconate; 2-Methylmaleate; trans-Aconitate; (R)-2-Methylmalate; (S)-2-Methylmalate; 2-Hydroxyglutarate; Propanoyl phosphate; L-threo-3-Methylaspartate; (S)-2-Acetolactate; L-erythro-3-Methylmalyl-CoA; 2-Methylfumaryl-CoA; L-threo-3-Methylmalate; Methyloxaloacetate; D-threo-3-Methylmalate; D-erythro-3-Methylmalate; Parapyruvate; 4-Hydroxy-4-methylglutamate; 4-Methylene-2-oxoglutarate; 4-Methyl-L-glutamate; 2-Hydroxyparaconate

Related pathways
- Glycolysis / Gluconeogenesis; Citrate cycle (TCA cycle); Alanine, aspartate and glutamate metabolism; Valine, leucine and isoleucine biosynthesis; Pyruvate metabolism; Propanoate metabolism; Nicotinate and nicotinamide metabolism
